Valine, leucine and isoleucine biosynthesis - Streptomyces decoyicus
KEGG pathway sdw00290
Organism: Streptomyces decoyicus (Prokaryotes > Bacteria > Actinomycetota > Streptomyces)
Genes are placed on KEGG's reference pathway by orthology. The organism may not use every step.
Class: Metabolism > Amino acid metabolism

[Valine/isoleucine biosynthesis, pyruvate => valine / 2-oxobutanoate => isoleucine (module M00019, complete in this genome)]
Step 1: Pyruvate => (S)-2-Acetolactate. (S)-2-Acetolactate + CO2 <=> 2 Pyruvate (R00226, EC 2.2.1.6). Catalysed by acetolactate synthase I/II/III large subunit: K7C20_18290, K7C20_26075, K7C20_13230; acetolactate synthase I/III small subunit: ilvN (K7C20_26080).
Step 2: (S)-2-Acetolactate <=> 3-Hydroxy-3-methyl-2-oxobutanoic acid (R05071, EC 1.1.1.86). Catalysed by ketol-acid reductoisomerase: ilvC (K7C20_26085).
Step 3: 3-Hydroxy-3-methyl-2-oxobutanoic acid <=> (R)-2,3-Dihydroxy-3-methylbutanoate. (R)-2,3-Dihydroxy-3-methylbutanoate + NADP+ <=> 3-Hydroxy-3-methyl-2-oxobutanoic acid + NADPH + H+ (R04440, EC 1.1.1.86). Catalysed by ketol-acid reductoisomerase: ilvC.
- Alternative to steps 2-3: (S)-2-Acetolactate => (R)-2,3-Dihydroxy-3-methylbutanoate. (R)-2,3-Dihydroxy-3-methylbutanoate + NADP+ <=> (S)-2-Acetolactate + NADPH + H+ (R04439, EC 1.1.1.86). Catalysed by ketol-acid reductoisomerase: ilvC.
Step 4: (R)-2,3-Dihydroxy-3-methylbutanoate => 3-Methyl-2-oxobutanoic acid. (R)-2,3-Dihydroxy-3-methylbutanoate <=> 3-Methyl-2-oxobutanoic acid + H2O (R04441, EC 4.2.1.9). Catalysed by dihydroxy-acid dehydratase: ilvD (K7C20_21160).
Step 5: 3-Methyl-2-oxobutanoic acid => L-Valine. L-Valine + 2-Oxoglutarate <=> 3-Methyl-2-oxobutanoic acid + L-Glutamate (R01214, EC 2.6.1.42). Catalysed by branched-chain amino acid aminotransferase: K7C20_26135, K7C20_06490.
Step 6: New starting compound: 2-Oxobutanoate => (S)-2-Aceto-2-hydroxybutanoate. Pyruvate + 2-Oxobutanoate <=> (S)-2-Aceto-2-hydroxybutanoate + CO2 (R08648, EC 2.2.1.6). Catalysed by acetolactate synthase I/II/III large subunit: K7C20_18290, K7C20_26075, K7C20_13230; acetolactate synthase I/III small subunit: ilvN.
Step 7: (S)-2-Aceto-2-hydroxybutanoate <=> (R)-3-Hydroxy-3-methyl-2-oxopentanoate (R05069, EC 1.1.1.86). Catalysed by ketol-acid reductoisomerase: ilvC.
Step 8: (R)-3-Hydroxy-3-methyl-2-oxopentanoate <=> (R)-2,3-Dihydroxy-3-methylpentanoate. (R)-2,3-Dihydroxy-3-methylpentanoate + NADP+ <=> (R)-3-Hydroxy-3-methyl-2-oxopentanoate + NADPH + H+ (R05068, EC 1.1.1.86). Catalysed by ketol-acid reductoisomerase: ilvC.
Step 9: (R)-2,3-Dihydroxy-3-methylpentanoate => (S)-3-Methyl-2-oxopentanoic acid. (R)-2,3-Dihydroxy-3-methylpentanoate <=> (S)-3-Methyl-2-oxopentanoic acid + H2O (R05070, EC 4.2.1.9). Catalysed by dihydroxy-acid dehydratase: ilvD.
Step 10: (S)-3-Methyl-2-oxopentanoic acid => L-Isoleucine. L-Isoleucine + 2-Oxoglutarate <=> (S)-3-Methyl-2-oxopentanoic acid + L-Glutamate (R02199, EC 2.6.1.42). Catalysed by branched-chain amino acid aminotransferase: K7C20_26135, K7C20_06490.

[Leucine biosynthesis, 2-oxoisovalerate => 2-oxoisocaproate (module M00432, complete in this genome)]
Step 1: 3-Methyl-2-oxobutanoic acid + Acetyl-CoA => alpha-Isopropylmalate. alpha-Isopropylmalate + CoA <=> Acetyl-CoA + 3-Methyl-2-oxobutanoic acid + H2O (R01213, EC 2.3.3.13). Catalysed by 2-isopropylmalate synthase: cimA (K7C20_26180), cimA (K7C20_32685), leuA (K7C20_12265).
Step 2: alpha-Isopropylmalate <=> (2R,3S)-3-Isopropylmalate. alpha-Isopropylmalate <=> 2-Isopropylmaleate + H2O (R03968, EC 4.2.1.33). Catalysed by 3-isopropylmalate/(R)-2-methylmalate dehydratase large subunit: leuC (K7C20_26320); 3-isopropylmalate/(R)-2-methylmalate dehydratase small subunit: leuD (K7C20_26325). Then: (2R,3S)-3-Isopropylmalate <=> 2-Isopropylmaleate + H2O (R04001, EC 4.2.1.33). Catalysed by 3-isopropylmalate/(R)-2-methylmalate dehydratase large subunit: leuC; 3-isopropylmalate/(R)-2-methylmalate dehydratase small subunit: leuD.
Step 3: (2R,3S)-3-Isopropylmalate => 4-Methyl-2-oxopentanoate. (2R,3S)-3-Isopropylmalate + NAD+ <=> (2S)-2-Isopropyl-3-oxosuccinate + NADH + H+ (R04426, EC 1.1.1.85). Catalysed by 3-isopropylmalate dehydrogenase: K7C20_26130. Then: 4-Methyl-2-oxopentanoate + CO2 <=> (2S)-2-Isopropyl-3-oxosuccinate (R01652). Non-enzymatic.

[Isoleucine biosynthesis, pyruvate => 2-oxobutanoate (module M00535, partly present)]
Step 1: Pyruvate => (R)-2-Methylmalate. Reaction R07399. No gene is listed for this step.
Step 2: (R)-2-Methylmalate => 2-Methylmaleate. (R)-2-Methylmalate <=> 2-Methylmaleate + H2O (R03896, EC 4.2.1.35). Catalysed by 3-isopropylmalate/(R)-2-methylmalate dehydratase large subunit: leuC; 3-isopropylmalate/(R)-2-methylmalate dehydratase small subunit: leuD.
Step 3: 2-Methylmaleate => D-erythro-3-Methylmalate. 2-Methylmaleate + H2O <=> D-erythro-3-Methylmalate (R03898, EC 4.2.1.35). Catalysed by 3-isopropylmalate/(R)-2-methylmalate dehydratase large subunit: leuC; 3-isopropylmalate/(R)-2-methylmalate dehydratase small subunit: leuD.
Step 4: D-erythro-3-Methylmalate => 2-Oxobutanoate. 2-Oxobutanoate + CO2 + NADH + H+ <=> D-erythro-3-Methylmalate + NAD+ (R00994, EC 1.1.1.85). Catalysed by 3-isopropylmalate dehydrogenase: K7C20_26130.

[Further reactions]
- L-Threonine => 2-Oxobutanoate. L-Threonine <=> 2-Oxobutanoate + Ammonia (R00996, EC 4.3.1.19). Catalysed by threonine dehydratase: ilvA (K7C20_23585).
- 3-Methyl-2-oxobutanoic acid <=> L-Valine. L-Valine + Pyruvate <=> 3-Methyl-2-oxobutanoic acid + L-Alanine (R01215, EC 2.6.1.66). Catalysed by alanine-synthesizing transaminase: K7C20_23680, K7C20_31610.
- L-Leucine <=> 4-Methyl-2-oxopentanoate. L-Leucine + 2-Oxoglutarate <=> 4-Methyl-2-oxopentanoate + L-Glutamate (R01090, EC 2.6.1.42). Catalysed by branched-chain amino acid aminotransferase: K7C20_26135, K7C20_06490.

[Modules complete in this genome]
- Valine/isoleucine biosynthesis, pyruvate => valine / 2-oxobutanoate => isoleucine (M00019)
- Isoleucine biosynthesis, threonine => 2-oxobutanoate => isoleucine (M00570)
- Leucine biosynthesis, 2-oxoisovalerate => 2-oxoisocaproate (M00432)
